D-galactose 6-phosphate degradation in Enterococcus saigonensis

Class: Carbohydrate metabolism. Proteins placed by automatic annotation (unreviewed entries).

Sub-pathway: D-tagatose 6-phosphate from D-galactose 6-phosphate
Step 1 of 1: galactose-6-phosphate isomerase (EC 5.3.1.26). Genes: lacB_1 (EsVE80_10760, A0A679IB91), lacA_2 (EsVE80_20930, A0A679IE07), lacA_1 (EsVE80_10750, A0A679IHR3)
  aldehydo-D-galactose 6-phosphate = keto-D-tagatose 6-phosphate [RHEA:13033]
